A KEGG organism pathway
Organism: Vibrio neptunius (Prokaryotes > Bacteria > other Gammaproteobacteria > Vibrio)
The steps and any description are KEGG's general ones. This genome's genes are matched to them by orthology.

## Reaction sequence 1
1. beta-D-Glucose 6-phosphate => D-Glucono-1,5-lactone 6-phosphate. beta-D-Glucose 6-phosphate + NADP+ <=> D-Glucono-1,5-lactone 6-phosphate + NADPH + H+ (R02736, EC 1.1.1.363, 1.1.1.49). Catalysed by glucose-6-phosphate 1-dehydrogenase: zwf (KW548_23120). Alternatively: beta-D-Glucose 6-phosphate + NAD+ <=> D-Glucono-1,5-lactone 6-phosphate + NADH + H+ (R10907, EC 1.1.1.363). Catalysed by glucose-6-phosphate 1-dehydrogenase: zwf.
2. D-Glucono-1,5-lactone 6-phosphate => 6-Phospho-D-gluconate. D-Glucono-1,5-lactone 6-phosphate + H2O <=> 6-Phospho-D-gluconate (R02035, EC 3.1.1.31). Catalysed by 6-phosphogluconolactonase: pgl (KW548_23115).
3. 6-Phospho-D-gluconate => D-Ribulose 5-phosphate. 6-Phospho-D-gluconate + NADP+ <=> D-Ribulose 5-phosphate + CO2 + NADPH + H+ (R01528, EC 1.1.1.44). Catalysed by 6-phosphogluconate dehydrogenase: gnd (KW548_23110). Alternatively: 6-Phospho-D-gluconate + NAD+ <=> D-Ribulose 5-phosphate + CO2 + NADH + H+ (R10221, EC 1.1.1.343). Catalysed by 6-phosphogluconate dehydrogenase: gnd.
4. D-Ribulose 5-phosphate <=> D-Xylulose 5-phosphate (R01529, EC 5.1.3.1). Catalysed by ribulose-phosphate 3-epimerase: rpe (KW548_03115).
5. From the product of step 3: D-Ribulose 5-phosphate <=> D-Ribose 5-phosphate. D-Ribose 5-phosphate <=> D-Ribulose 5-phosphate (R01056, EC 5.3.1.6). Catalysed by ribose 5-phosphate isomerase A: rpiA (KW548_16070).
6. D-Ribose 5-phosphate + D-Xylulose 5-phosphate <=> Sedoheptulose 7-phosphate + D-Glyceraldehyde 3-phosphate. Sedoheptulose 7-phosphate + D-Glyceraldehyde 3-phosphate <=> D-Ribose 5-phosphate + D-Xylulose 5-phosphate (R01641, EC 2.2.1.1). Catalysed by transketolase: tkt (KW548_04040), tkt (KW548_24580).
7. Sedoheptulose 7-phosphate + D-Glyceraldehyde 3-phosphate <=> D-Erythrose 4-phosphate + D-Fructose 6-phosphate (R08575, EC 2.2.1.2). Catalysed by transaldolase: tal (KW548_24575).
8. D-Erythrose 4-phosphate + D-Xylulose 5-phosphate <=> D-Fructose 6-phosphate + D-Glyceraldehyde 3-phosphate. D-Fructose 6-phosphate + D-Glyceraldehyde 3-phosphate <=> D-Erythrose 4-phosphate + D-Xylulose 5-phosphate (R01067, EC 2.2.1.1). Catalysed by transketolase: tkt.
9. D-Fructose 6-phosphate <=> alpha-D-Glucose 6-phosphate. alpha-D-Glucose 6-phosphate <=> D-Fructose 6-phosphate (R13199, EC 5.3.1.9). Catalysed by glucose-6-phosphate isomerase: pgi (KW548_00410).
10. alpha-D-Glucose 6-phosphate <=> beta-D-Glucose 6-phosphate (R02739, EC 5.3.1.9). Catalysed by glucose-6-phosphate isomerase: pgi.

## Further reactions
  D-Fructose 1,6-bisphosphate <=> D-Glyceraldehyde 3-phosphate. D-Fructose 1,6-bisphosphate <=> Glycerone phosphate + D-Glyceraldehyde 3-phosphate (R01068, EC 4.1.2.13). Catalysed by fructose-bisphosphate aldolase, class II: fbaA (KW548_04055).
  2-Dehydro-3-deoxy-6-phospho-D-gluconate <=> D-Glyceraldehyde 3-phosphate + Pyruvate (R05605, EC 4.1.2.14). Catalysed by 2-dehydro-3-deoxyphosphogluconate aldolase / (4S)-4-hydroxy-2-oxoglutarate aldolase: KW548_24440.
  D-Ribose 5-phosphate <=> 5-Phospho-alpha-D-ribose 1-diphosphate. ATP + D-Ribose 5-phosphate <=> AMP + 5-Phospho-alpha-D-ribose 1-diphosphate (R01049, EC 2.7.6.1). Catalysed by ribose-phosphate pyrophosphokinase: KW548_06375.
  D-Fructose 1,6-bisphosphate => D-Fructose 6-phosphate. D-Fructose 1,6-bisphosphate + H2O <=> D-Fructose 6-phosphate + Orthophosphate (R00762, EC 3.1.3.11). Catalysed by fructose-1,6-bisphosphatase II: glpX (KW548_01010); fructose-1,6-bisphosphatase I: fbp (KW548_00340).
  alpha-D-Glucose 6-phosphate <=> beta-D-Fructose 6-phosphate (R02740, EC 5.3.1.9). Catalysed by glucose-6-phosphate isomerase: pgi.
  D-Ribose <=> D-Ribose 5-phosphate. ATP + D-Ribose <=> ADP + D-Ribose 5-phosphate (R01051, EC 2.7.1.15). Catalysed by ribokinase: rbsK (KW548_18095).
  alpha-D-Ribose 1-phosphate <=> D-Ribose 5-phosphate (R01057, EC 5.4.2.2, 5.4.2.7). Catalysed by phosphoglucomutase: pgm (KW548_14695); phosphopentomutase: KW548_05115.
  2-Deoxy-D-ribose 1-phosphate <=> 2-Deoxy-D-ribose 5-phosphate (R02749, EC 5.4.2.7). Catalysed by phosphopentomutase: KW548_05115.
  2-Deoxy-D-ribose 5-phosphate <=> D-Glyceraldehyde 3-phosphate. 2-Deoxy-D-ribose 5-phosphate <=> D-Glyceraldehyde 3-phosphate + Acetaldehyde (R01066, EC 4.1.2.4). Catalysed by deoxyribose-phosphate aldolase: deoC (KW548_05105).
  Deoxyribose <=> 2-Deoxy-D-ribose 5-phosphate. 2-Deoxy-D-ribose 5-phosphate + ADP <=> Deoxyribose + ATP (R02750, EC 2.7.1.15). Catalysed by ribokinase: rbsK.

## Compounds on the reference map, across all species
Pyruvate; D-Glucose; D-Fructose 6-phosphate; D-Ribose 5-phosphate; D-Glyceraldehyde 3-phosphate; 5-Phospho-alpha-D-ribose 1-diphosphate; D-Ribose; 3-Phospho-D-glycerate; D-Glucono-1,5-lactone; D-Ribulose 5-phosphate; 2-Dehydro-3-deoxy-D-gluconate; beta-D-Glucose; D-Xylulose 5-phosphate; D-Gluconic acid; D-Glycerate; D-Erythrose 4-phosphate; 6-Phospho-D-gluconate; D-Fructose 1,6-bisphosphate; D-Glyceraldehyde; alpha-D-Ribose 1-phosphate; 2-Phospho-D-glycerate; alpha-D-Glucose 6-phosphate; 2-Deoxy-D-ribose 1-phosphate; 2-Deoxy-D-ribose 5-phosphate; D-Ribose 1,5-bisphosphate; beta-D-Glucose 6-phosphate; D-Ribulose 1,5-bisphosphate; 6-Phospho-2-dehydro-D-gluconate; D-Glucono-1,5-lactone 6-phosphate; Deoxyribose; Sedoheptulose; 2-Amino-2-deoxy-D-gluconate; 2-Dehydro-3-deoxy-6-phospho-D-gluconate; Sedoheptulose 7-phosphate; D-arabino-Hex-3-ulose 6-phosphate; 2-Keto-D-gluconic acid; D-Glucosaminate-6-phosphate

Name of this pathway: Pentose phosphate pathway - Vibrio neptunius
KEGG pathway vnp00030
Class: Metabolism > Carbohydrate metabolism

The pentose phosphate pathway is a process of glucose turnover that produces NADPH as reducing equivalents and pentoses as essential parts of nucleotides. There are two different phases in the pathway. One is irreversible oxidative phase in which glucose-6P is converted to ribulose-5P by oxidative decarboxylation, and NADPH is generated. The other is reversible non-oxidative phase in which phosphorylated sugars are interconverted to generate xylulose-5P, ribulose-5P, and ribose-5P. Phosphoribosyl pyrophosphate (PRPP) formed from ribose-5P is an activated compound used in the biosynthesis of histidine and purine/pyrimidine nucleotides. This pathway map also shows the Entner-Doudoroff pathway where 6-P-gluconate is dehydrated and then cleaved into pyruvate and glyceraldehyde-3P.

## Modules complete in this genome
  Pentose phosphate pathway (Pentose phosphate cycle) (M00004)
  PRPP biosynthesis, ribose-5P => PRPP (M00005)
  Pentose phosphate pathway, oxidative phase, glucose-6P => ribulose-5P (M00006)
  Pentose phosphate pathway, non-oxidative phase, fructose-6P => ribose-5P (M00007)

## Related pathways
  Glycolysis / Gluconeogenesis; Pentose and glucuronate interconversions; Galactose metabolism; Purine metabolism; Pyrimidine metabolism; Histidine metabolism; Glyoxylate and dicarboxylate metabolism; Vitamin B6 metabolism
